Phytohormones > signalling peptides > NCRP (non-cysteine-rich-peptide) category > CIF family > CIF precursor polypeptide
Arabidopsis thaliana, MapMan bin assignment (Mercator4 X4, Ensembl Plants 39)

Identifier: 11.10.1.4.1
Parent bin: Phytohormones > signalling peptides > NCRP (non-cysteine-rich-peptide) category > CIF family

Genes assigned to this bin (2):
- AT2G16385 (aspartate carbamoyltransferase)
- AT4G34600 (uncharacterized protein)
